Steroid degradation - Aequorivita ciconiae
KEGG pathway aev00984
Organism: Aequorivita ciconiae (Prokaryotes > Bacteria > Bacteroidota > Aequorivita)
The steps and any description are KEGG's general ones. This genome's genes are matched to them by orthology.
Class: Metabolism > Xenobiotics biodegradation and metabolism

Reactions
  3-[(3aS,4S,5R,7aS)-5-Hydroxy-7a-methyl-1-oxooctahydro-1H-inden-4-yl]-3-oxopropanoyl-CoA => Acetyl-CoA + (3aS,4S,5R,7aS)-5-Hydroxy-7a-methyl-1-oxooctahydro-1H-indene-4-carboxyl-CoA. 3-[(3aS,4S,5R,7aS)-5-Hydroxy-7a-methyl-1-oxooctahydro-1H-inden-4-yl]-3-oxopropanoyl-CoA + CoA <=> (3aS,4S,5R,7aS)-5-Hydroxy-7a-methyl-1-oxooctahydro-1H-indene-4-carboxyl-CoA + Acetyl-CoA (R13479, EC 2.3.1.16). Catalysed by acetyl-CoA acyltransferase: EI546_07235.
  9-Carboxy-6-methyl-3,7-dioxononanoyl-CoA => Acetyl-CoA + 7-Carboxy-4-methyl-5-oxoheptanoyl-CoA. 9-Carboxy-6-methyl-3,7-dioxononanoyl-CoA + CoA <=> 7-Carboxy-4-methyl-5-oxoheptanoyl-CoA + Acetyl-CoA (R13483, EC 2.3.1.16). Catalysed by acetyl-CoA acyltransferase: EI546_07235.
  3,24-Dioxocholest-4-en-26-oyl-CoA => Propanoyl-CoA + 3-Oxochol-4-en-24-oyl-CoA. 3,24-Dioxocholest-4-en-26-oyl-CoA + CoA <=> 3-Oxochol-4-en-24-oyl-CoA + Propanoyl-CoA (R13467, EC 2.3.1.16). Catalysed by acetyl-CoA acyltransferase: EI546_07235.
  3,22-Dioxochol-4-en-24-oyl-CoA => Acetyl-CoA + 3-Oxopregnene-20-carboxyl-CoA. 3,22-Dioxochol-4-en-24-oyl-CoA + CoA <=> 3-Oxopregnene-20-carboxyl-CoA + Acetyl-CoA (R13471, EC 2.3.1.16). Catalysed by acetyl-CoA acyltransferase: EI546_07235.
